L-leucine biosynthesis in Aquimarina atlantica

Class: Amino-acid biosynthesis. Proteins placed by automatic annotation (unreviewed entries).

Sub-pathway: L-leucine from 3-methyl-2-oxobutanoate
Step 2 of 4: 3-isopropylmalate dehydratase (EC 4.2.1.33). Genes: leuC (ATO12_07315, A0A023BN54), leuD (ATO12_07310, A0A023BNG3)
  (2R,3S)-3-isopropylmalate = (2S)-2-isopropylmalate [RHEA:32287]
Step 3 of 4: 3-isopropylmalate dehydrogenase (EC 1.1.1.85). Genes: leuB (ATO12_07305, A0A023BP86)
  (2R,3S)-3-isopropylmalate + NAD(+) = 4-methyl-2-oxopentanoate + CO2 + NADH [RHEA:32271]
Step 4 of 4: branched-chain-amino-acid transaminase (EC 2.6.1.42). Genes: ATO12_22430 (A0A023BSS9)
  L-leucine + 2-oxoglutarate = 4-methyl-2-oxopentanoate + L-glutamate [RHEA:18321]
  L-valine + 2-oxoglutarate = 3-methyl-2-oxobutanoate + L-glutamate [RHEA:24813]
  L-isoleucine + 2-oxoglutarate = (S)-3-methyl-2-oxopentanoate + L-glutamate [RHEA:24801]
Step 4 of 4: branched-chain-amino-acid transaminase (EC 2.6.1.42). Genes: ATO12_17405 (A0A023BV98)
  L-valine + 2-oxoglutarate = 3-methyl-2-oxobutanoate + L-glutamate [RHEA:24813]
  L-isoleucine + 2-oxoglutarate = (S)-3-methyl-2-oxopentanoate + L-glutamate [RHEA:24801]
  L-leucine + 2-oxoglutarate = 4-methyl-2-oxopentanoate + L-glutamate [RHEA:18321]
